Organism: Carica papaya
Source: MapMan bin assignment (PLAZA 5.0)

Scaffold protein (2):
Cpa.g.sc56.14 Cpa.g.sc5.27

Scaffold protein (1):
Cpa.g.sc563.1

Factor (1):
Cpa.g.sc114.64

Factor (1):
Cpa.g.sc29.91

Chaperone (2):
Cpa.g.sc20.39, Cpa.g.sc755.2

Chaperone (1):
Cpa.g.sc104.2

MapMan bin: Coenzyme metabolism > iron-sulfur cluster assembly machinery > mitochondrial ISC system > transfer phase
Identifier: 7.11.2.2
Parent bin: Coenzyme metabolism > iron-sulfur cluster assembly machinery > mitochondrial ISC system
Child terms with annotated genes: Coenzyme metabolism > iron-sulfur cluster assembly machinery > mitochondrial ISC system > transfer phase > scaffold protein (ISC-A) (2); Coenzyme metabolism > iron-sulfur cluster assembly machinery > mitochondrial ISC system > transfer phase > scaffold protein (NFU4/5) (1); Coenzyme metabolism > iron-sulfur cluster assembly machinery > mitochondrial ISC system > transfer phase > assembly factor (INDL) (1); Coenzyme metabolism > iron-sulfur cluster assembly machinery > mitochondrial ISC system > transfer phase > assembly factor (IBA57) (1); Coenzyme metabolism > iron-sulfur cluster assembly machinery > mitochondrial ISC system > transfer phase > chaperone (HSCA) (2); Coenzyme metabolism > iron-sulfur cluster assembly machinery > mitochondrial ISC system > transfer phase > chaperone (HSCB) (1)
